EMBL GEMs Natribacillus halophilus DSM 21771: Glycolysis / Gluconeogenesis
Organism: Natribacillus halophilus DSM 21771
19 reactions and 21 genes.
The model file names no subsystems; reactions are grouped by the subsystem or pathway that their identifiers have in BiGG, VMH, KEGG or MetaCyc, so a group may be only a fragment of its pathway.

reaction | equation | compartment | EC | gene rule | PMID
Alcohol dehydrogenase (ethanol, NADP) | Ethanol + NADP+ <=> Acetaldehyde + H+ + NADPH | cytosol | 1.1.1.1, 1.1.1.184, 1.1.1.2 | WP_090397001.1 | -
Enolase | D-Glycerate 2-phosphate <=> H2O + Phosphoenolpyruvate | cytosol | 4.2.1.11 | WP_090396079.1 | -
Pyruvate kinase | ADP + H+ + Phosphoenolpyruvate => ATP + Pyruvate | cytosol | 2.7.1.40 | WP_090397925.1 | -
Pyruvate dehydrogenase | CoA + NAD+ + Pyruvate => Acetyl-CoA + CO2 + NADH | cytosol | 2.3.1.12 | (WP_090397199.1 and WP_090397201.1 and WP_090397202.1) or (WP_090397197.1 and WP_090397199.1 and WP_090397201.1 and WP_090397202.1) | -
Phosphoenolpyruvate synthase | ATP + H2O + Pyruvate => AMP + 2 H+ + Phosphoenolpyruvate + Phosphate | cytosol | 2.7.9.2 | WP_090398966.1 | -
Glycine-cleavage complex | NAD+ + Dihydrolipolprotein => H+ + NADH + Lipoylprotein | cytosol | 1.8.1.4 | WP_090397202.1 | -
Phosphoglycerate mutase | D-Glycerate 2-phosphate <=> 3-Phospho-D-glycerate | cytosol | 5.4.2.12 | WP_090396956.1 or WP_090398611.1 | -
Fructose-bisphosphate aldolase | D-Fructose 1,6-bisphosphate <=> Dihydroxyacetone phosphate + Glyceraldehyde 3-phosphate | cytosol | 4.1.2.13 | WP_090395967.1 | -
Triose-phosphate isomerase | Dihydroxyacetone phosphate <=> Glyceraldehyde 3-phosphate | cytosol | 5.3.1.1 | WP_090396081.1 | -
Glyceraldehyde-3-phosphate dehydrogenase | Glyceraldehyde 3-phosphate + NAD+ + Phosphate <=> 3-Phospho-D-glyceroyl phosphate + H+ + NADH | cytosol | 1.2.1.59 | WP_090396083.1 | -
Glyceraldehyde-3-phosphate dehydrogenase (NAD(P)+) (phosphorylating) | 3-Phospho-D-glyceroyl phosphate + H+ + NADPH => Glyceraldehyde 3-phosphate + NADP+ + Phosphate | cytosol | 1.2.1.59 | WP_090399787.1 | -
Fructose-bisphosphatase | D-Fructose 1,6-bisphosphate + H2O => D-Fructose 6-phosphate + Phosphate | cytosol | 3.1.3.11 | WP_090396219.1 | -
Phosphofructokinase | ATP + D-Fructose 6-phosphate => ADP + D-Fructose 1,6-bisphosphate + H+ | cytosol | 2.7.1.11 | WP_090397927.1 | -
Glucose-6-phosphate isomerase | D-Glucose 6-phosphate <=> D-Fructose 6-phosphate | cytosol | 5.3.1.9 | WP_090398150.1 | -
Glucose-6-phosphate phosphatase | D-Glucose 6-phosphate + H2O => D-Glucose + Phosphate | cytosol | 3.1.3.9 | WP_090399171.1 | -
Hexokinase (D-glucose:ATP) | ATP + D-Glucose => ADP + D-Glucose 6-phosphate + H+ | cytosol | 2.7.1.2 | WP_090395930.1 or WP_090399233.1 | -
Glycogen phosphorylase | Glycogen + Phosphate => D-Glucose 1-phosphate | cytosol | - | - | -
Glucose-1-phosphate adenylyltransferase | ATP + D-Glucose 1-phosphate + H+ => ADPglucose + Diphosphate | cytosol | 2.7.7.27 | - | -
Glycogen synthase (ADPGlc) | ADPglucose => ADP + Glycogen + H+ | cytosol | 2.4.1.21 | WP_090395622.1 | -